IMP biosynthesis via de novo pathway in Glossina pallidipes

Class: Purine metabolism. Proteins placed by automatic annotation (unreviewed entries).

Sub-pathway: 5-amino-1-(5-phospho-D-ribosyl)imidazole from N(2)-formyl-N(1)-(5-phospho-D-ribosyl)glycinamide
Step 2 of 2: phosphoribosylformylglycinamidine cyclo-ligase (EC 6.3.3.1); phosphoribosylamine--glycine ligase (EC 6.3.4.13); phosphoribosylglycinamide formyltransferase 1 (EC 2.1.2.2). Genes: GPAI007772 (A0A1A9Z9E0)
  2-formamido-N(1)-(5-O-phospho-beta-D-ribosyl)acetamidine + ATP = 5-amino-1-(5-phospho-beta-D-ribosyl)imidazole + ADP + phosphate + H(+) [RHEA:23032]
  5-phospho-beta-D-ribosylamine + glycine + ATP = N(1)-(5-phospho-beta-D-ribosyl)glycinamide + ADP + phosphate + H(+) [RHEA:17453]
  N(1)-(5-phospho-beta-D-ribosyl)glycinamide + (6R)-10-formyltetrahydrofolate = N(2)-formyl-N(1)-(5-phospho-beta-D-ribosyl)glycinamide + (6S)-5,6,7,8-tetrahydrofolate + H(+) [RHEA:15053]

Sub-pathway: 5-amino-1-(5-phospho-D-ribosyl)imidazole-4-carboxamide from 5-amino-1-(5-phospho-D-ribosyl)imidazole-4-carboxylate
Step 2 of 2: adenylosuccinate lyase (EC 4.3.2.2). Genes: GPAI006160 (A0A1A9Z7E5)
  (2S)-2-[5-amino-1-(5-phospho-beta-D-ribosyl)imidazole-4-carboxamido]succinate = 5-amino-1-(5-phospho-beta-D-ribosyl)imidazole-4-carboxamide + fumarate [RHEA:23920]
  N(6)-(1,2-dicarboxyethyl)-AMP = fumarate + AMP [RHEA:16853]

Sub-pathway: IMP from 5-formamido-1-(5-phospho-D-ribosyl)imidazole-4-carboxamide
Step 1 of 1: IMP cyclohydrolase (EC 3.5.4.10); phosphoribosylaminoimidazolecarboxamide formyltransferase (EC 2.1.2.3). Genes: GPAI000712 (A0A1A9Z161), GPAI013819 (A0A1A9ZGE8)
  IMP + H2O = 5-formamido-1-(5-phospho-D-ribosyl)imidazole-4-carboxamide [RHEA:18445]
  (6R)-10-formyltetrahydrofolate + 5-amino-1-(5-phospho-beta-D-ribosyl)imidazole-4-carboxamide = 5-formamido-1-(5-phospho-D-ribosyl)imidazole-4-carboxamide + (6S)-5,6,7,8-tetrahydrofolate [RHEA:22192]
  10-formyldihydrofolate + 5-amino-1-(5-phospho-beta-D-ribosyl)imidazole-4-carboxamide = 5-formamido-1-(5-phospho-D-ribosyl)imidazole-4-carboxamide + 7,8-dihydrofolate [RHEA:59144]

Sub-pathway: N(1)-(5-phospho-D-ribosyl)glycinamide from 5-phospho-alpha-D-ribose 1-diphosphate
Step 1 of 2: amidophosphoribosyltransferase (EC 2.4.2.14). Genes: GPAI005393 (A0A1A9Z6J6), GPAI007290 (A0A1A9Z8T9)
  5-phospho-beta-D-ribosylamine + L-glutamate + diphosphate = 5-phospho-alpha-D-ribose 1-diphosphate + L-glutamine + H2O [RHEA:14905]

Not placed at a step:
Other members. Genes: GPAI016243 (A0A1A9ZJ16), GPAI034441 (A0A1B0A4R8), GPAI035173 (A0A1B0A5L8), GPAI043553 (A0A1B0AEY1)
